# Quorum sensing - Allomeiothermus silvanus
KEGG pathway msv02024
Organism: Allomeiothermus silvanus (Prokaryotes > Bacteria > Deinococcota > Allomeiothermus)
Derived from the reference map by orthology, which does not show that the pathway is active here.
Class: Cellular Processes > Cellular community - prokaryotes

[Interactions and regulation (reference wiring, genes placed by orthology)]
* Mesil_0767 [luxS] is linked to R-THMF (relation type not given).

[Genes]
* Mesil_0767: quorum-sensing autoinducer 2 (AI-2), LuxS [K07173; EC 4.4.1.21]
* Mesil_0342: anthranilate synthase component I [K01657; EC 4.1.3.27]
* Mesil_0341: glutamine amidotransferase of anthranilate synthase [K01658; EC 4.1.3.27]
* Mesil_2417: extracellular solute-binding protein family 1 [K02055]
* Mesil_3326: Integrase catalytic region [K02055]
* Mesil_2414: binding-protein-dependent transport systems inner membrane component [K02053]
* Mesil_3328: hypothetical protein [K02053]
* Mesil_2415: binding-protein-dependent transport systems inner membrane component [K02054]
* Mesil_3327: hypothetical protein [K02054]
* Mesil_0930: ABC transporter related protein [K02052]
* Mesil_2416: spermidine/putrescine ABC transporter ATPase subunit [K02052]
* Mesil_3329: hypothetical protein [K02052]
* Mesil_1546: branched chain amino acid ABC transporter amino acid-binding protein [K01999]
* Mesil_2316: Extracellular ligand-binding receptor [K01999]
* Mesil_2330: Extracellular ligand-binding receptor [K01999]
* Mesil_2445: Extracellular ligand-binding receptor [K01999]
* Mesil_2492: Extracellular ligand-binding receptor [K01999]
* Mesil_2581: conserved hypothetical protein [K01999]
* Mesil_3294: hypothetical protein [K01999]
* Mesil_1544: inner-membrane translocator [K01997]
* Mesil_2317: inner-membrane translocator [K01997]
* Mesil_2331: inner-membrane translocator [K01997]
* Mesil_2444: inner-membrane translocator [K01997]
* Mesil_2493: inner-membrane translocator [K01997]
* Mesil_2582: inner-membrane translocator [K01997]
* Mesil_3292: hypothetical protein [K01997]
* Mesil_1545: inner-membrane translocator [K01998]
* Mesil_2318: ABC transporter related protein [K01995]
* Mesil_2332: inner-membrane translocator [K01998]
* Mesil_2440: inner-membrane translocator [K01998]
* Mesil_2494: inner-membrane translocator [K01998]
* Mesil_2583: inner-membrane translocator [K01998]
* Mesil_3293: hypothetical protein [K01998]
* Mesil_1542: ABC transporter related protein [K01995]
* Mesil_2333: ABC transporter related protein [K01995]
* Mesil_2442: ABC transporter related protein [K01995]
* Mesil_2495: ABC transporter related protein [K01995]
* Mesil_2579: ABC transporter related protein [K01995]
* Mesil_3290: hypothetical protein [K01995]
* Mesil_1547: ABC transporter related protein [K01996]
* Mesil_2319: ABC transporter related protein [K01996]
* Mesil_2334: ABC transporter related protein [K01996]
* Mesil_2443: ABC transporter related protein [K01996]
* Mesil_2496: ABC transporter related protein [K01996]
* Mesil_2580: ABC transporter related protein [K01996]
* Mesil_3291: hypothetical protein [K01996]
* Mesil_1543: AMP-dependent synthetase and ligase [K01897; EC 6.2.1.3]
* Mesil_1593: AMP-dependent synthetase and ligase [K01897; EC 6.2.1.3]
* Mesil_2441: AMP-dependent synthetase and ligase [K01897; EC 6.2.1.3]
* Mesil_1307: transcriptional regulator, Crp/Fnr family [K10914]
* Mesil_2074: transcriptional regulator, Crp/Fnr family [K10914]
* Mesil_2484: transcriptional regulator, Crp/Fnr family [K10914]
* Mesil_2833: transcriptional regulator, Crp/Fnr family [K10914]
* Mesil_3462: hypothetical protein [K11752; EC 3.5.4.26, 1.1.1.193]
* Mesil_1865: protein of unknown function DUF606 [K09936]
* Mesil_0077: extracellular solute-binding protein family 5 [K02035]
* Mesil_1367: extracellular solute-binding protein family 5 [K02035]
* Mesil_2497: extracellular solute-binding protein family 5 [K02035]
* Mesil_2532: extracellular solute-binding protein family 5 [K02035]
* Mesil_2587: extracellular solute-binding protein family 5 [K02035]
* Mesil_2592: extracellular solute-binding protein family 5 [K02035]
* Mesil_2595: extracellular solute-binding protein family 5 [K02035]
* Mesil_2731: extracellular solute-binding protein family 5 [K02035]
* Mesil_3074: extracellular solute-binding protein family 5 [K02035]
* Mesil_0078: binding-protein-dependent transport systems inner membrane component [K02033]
* Mesil_1368: binding-protein-dependent transport systems inner membrane component [K02033]
* Mesil_2499: binding-protein-dependent transport systems inner membrane component [K02033]
* Mesil_2531: binding-protein-dependent transport systems inner membrane component [K02033]
* Mesil_2588: binding-protein-dependent transport systems inner membrane component [K02033]
* Mesil_2593: binding-protein-dependent transport systems inner membrane component [K02033]
* Mesil_2730: binding-protein-dependent transport systems inner membrane component [K02033]
* Mesil_0079: binding-protein-dependent transport systems inner membrane component [K02034]
* Mesil_1369: binding-protein-dependent transport systems inner membrane component [K02034]
* Mesil_2500: binding-protein-dependent transport systems inner membrane component [K02034]
* Mesil_2530: binding-protein-dependent transport systems inner membrane component [K02034]
* Mesil_2589: binding-protein-dependent transport systems inner membrane component [K02034]
* Mesil_2594: binding-protein-dependent transport systems inner membrane component [K02034]
* Mesil_2729: binding-protein-dependent transport systems inner membrane component [K02034]
* Mesil_3239: hypothetical protein [K02034]
* Mesil_1370: oligopeptide/dipeptide ABC transporter, ATPase subunit [K02031]
* Mesil_3240: binding-protein-dependent transport systems inner membrane component [K02031]
* Mesil_1371: oligopeptide/dipeptide ABC transporter, ATPase subunit [K02032]
* Mesil_1020: Tagatose-bisphosphate aldolase [K01635; EC 4.1.2.40]
* Mesil_1537: membrane protein insertase, YidC/Oxa1 family [K03217]
* Mesil_1117: peptidase S8 and S53 subtilisin kexin sedolisin [K14645; EC 3.4.21.-]
* Mesil_1571: peptidase S8 and S53 subtilisin kexin sedolisin [K14645; EC 3.4.21.-]
* Mesil_2977: peptidase S8 and S53 subtilisin kexin sedolisin [K14645; EC 3.4.21.-]
* Mesil_3334: hypothetical protein [K14645; EC 3.4.21.-]
* Mesil_1471: protein-export membrane protein SecD [K12257]
* Mesil_2688: preprotein translocase, SecE subunit [K03073]
* Mesil_1365: preprotein translocase, SecG subunit [K03075]
* Mesil_2887: preprotein translocase, SecY subunit [K03076]
* Mesil_1643: preprotein translocase, SecA subunit [K03070; EC 7.4.2.8]
* Mesil_1515: signal recognition particle-docking protein FtsY [K03110]
* Mesil_2279: signal recognition particle protein [K03106; EC 3.6.5.4]
